Two-component system - Denitrobacterium detoxificans
KEGG pathway ddt02020
Organism: Denitrobacterium detoxificans (Prokaryotes > Bacteria > Actinomycetota > Denitrobacterium)
The steps and any description are KEGG's general ones. This genome's genes are matched to them by orthology.
Class: Environmental Information Processing > Signal transduction

Interactions and regulation (reference wiring, genes placed by orthology):
Oxygen is linked to AAY81_09150 [nreB] (relation type not given).
AAY81_09150 [nreB] activates AAY81_09145 [nreC] by phosphorylation.
AAY81_09145 [nreC] induces expression of AAY81_09150 [nreB] and AAY81_09145 [nreC].

Genes:
AAY81_01515: XRE family transcriptional regulator [K07776]
AAY81_01595: transcriptional regulator [K07776]
AAY81_00005: chromosomal replication initiator protein DnaA [K02313]
AAY81_09795: peptidase M15 [K08641; EC 3.4.13.22]
AAY81_09150: hypothetical protein [K07683; EC 2.7.13.3]
AAY81_09145: LuxR family transcriptional regulator [K07696]
AAY81_00755: secretion system protein E [K02283; EC 7.4.2.8]
AAY81_00760: hypothetical protein [K12510]
AAY81_00765: hypothetical protein [K12511]
AAY81_07100: nitrogen regulatory protein P-II [K04751]
AAY81_07665: nitrogen regulatory protein P-II [K04751]
AAY81_08670: glutamine synthetase [K01915; EC 6.3.1.2]
AAY81_04530: glutamine synthetase [K01915; EC 6.3.1.2]
AAY81_05110: cytochrome B561 [K03620]
AAY81_01705: cytochrome BD ubiquinol oxidase subunit I [K00425; EC 7.1.1.7]
AAY81_01710: cytochrome D ubiquinol oxidase subunit II [K00426; EC 7.1.1.7]
AAY81_08580: UDP-N-acetylglucosamine 2-epimerase [K01791; EC 5.1.3.14]
